Pathway: Polycomb repressive complex - Podospora pseudocomata
KEGG pathway ppsd03083
Organism: Podospora pseudocomata (Eukaryotes > Fungi > Ascomycetes > Sordariomycetes)
Genes are placed on KEGG's reference pathway by orthology. The organism may not use every step.
Class: Genetic Information Processing > Chromosome

## Genes
- QC762_304080 (87908610): hypothetical protein [K11462]
- HAT2 (87907944): Histone acetyltransferase type [K10752]
- UBC4 (87911270): Ubiquitin-conjugating enzyme E2 4 [K06689; EC 2.3.2.23]
- [EC:2.3.2.23]
- SCON3 (87913491): E3 ubiquitin ligase complex SCF subunit scon-3 [K03094]
- UBP15 (87907983): ubiquitin-specific protease ubp15 [K11838; EC 3.4.19.12]
- CKB2 (87905718): casein kinase 2 regulatory subunit [K03115]
- CKB1 (87909757): casein kinase 2 regulatory subunit [K03115]
- QC762_504900 (87910825): hypothetical protein [K11805]
- IPI1 (87906325): rRNA processing protein [K14827]
- SWD3 (87904574): WD domain protein [K14963]
- RPD3 (87904832): histone deacetylase [K06067; EC 3.5.1.98]
